Lipopolysaccharide biosynthesis in Arenicella xantha

Class: Bacterial outer membrane biogenesis. Proteins placed by automatic annotation (unreviewed entries).

Member: 3-deoxy-8-phosphooctulonate synthase (EC 2.5.1.55). Genes: kdsA (DFR28_102349, A0A395JJM5)
  D-arabinose 5-phosphate + phosphoenolpyruvate + H2O = 3-deoxy-alpha-D-manno-2-octulosonate-8-phosphate + phosphate [RHEA:14053]
